Hydroxycinnamic acid serotonin amides biosynthesis

Organism: Malus domestica
Source: Plant Reactome R-MDO-1119344; GO: obsolete serotonin biosynthetic process from L-tryptophan (GO:0006587)

Inferred computationally, by protein orthology, from the curated rice pathway; names of forms and residue numbers follow that pathway's proteins.

Parent pathway: Secondary metabolism

Steps:

Reaction 1: Aromatic-L-amino-acid decarboxylase
Equation: L-Trp → CO2 + tryptamine
Takes place in: cytosol
Catalysed by: Tryptophan decarboxylase, aromatic-L-amino-acid decarboxylase activity (EC 4.1.1.28)
Where:
  L-Trp = L-tryptophan zwitterion
  Tryptophan decarboxylase = any of Homologues of Tryptophan decarboxylase (LOC_OS05G43510.1), TDC3
  Homologues of Tryptophan decarboxylase (LOC_OS05G43510.1) = any of LOC103448183, MD10G0215100, MD10G0214900
Leads on, in another pathway, to: Strictosidine synthase (in Secologanin and strictosidine biosynthesis); tryptamine+H2O+O2->ammonia+indole acetaldehyde+H2O2 (in IAA biosynthesis I); tryptamine+O2+NADPH->N-hydroxyl-tryptamine+H2O+NADP+ (in IAA biosynthesis I)

Genes (4): LOC103448183, MD10G0214900, MD10G0215100, TDC3